A KEGG organism pathway
Organism: Microbacterium phosphatis (Prokaryotes > Bacteria > Actinomycetota > Microbacterium)
The steps and any description are KEGG's general ones. This genome's genes are matched to them by orthology.
Only part of this genome's gene assignments is listed here.

Reactions
  D-Glucose 1-phosphate <=> D-Glucose 6-phosphate (R08639, EC 5.4.2.2). Catalysed by phosphoglucomutase: pgm (ACOKGD_14080).

Name of this pathway: Starch and sucrose metabolism - Microbacterium phosphatis
KEGG pathway mphs00500
Class: Metabolism > Carbohydrate metabolism
